AMP biosynthesis via salvage pathway in Sphingomonas sabuli

Class: Purine metabolism. Proteins placed by automatic annotation (unreviewed entries).

Sub-pathway: AMP from ADP
Step 1 of 1: adenylate kinase (EC 2.7.4.3). Genes: adk (H8M03_05080, A0A7G9L4Z8)
  AMP + ATP = 2 ADP [RHEA:12973]
